# Valine, leucine and isoleucine degradation - Streptococcus intermedius JTH08
KEGG pathway sie00280
Organism: Streptococcus intermedius JTH08 (Prokaryotes > Bacteria > Bacilli > Streptococcus)
Projected from a reference pathway through KEGG orthologs, so not all of it need apply to this organism.
Class: Metabolism > Amino acid metabolism

Reactions:
* L-Leucine <=> 4-Methyl-2-oxopentanoate. L-Leucine + 2-Oxoglutarate <=> 4-Methyl-2-oxopentanoate + L-Glutamate (R01090, EC 2.6.1.42). Catalysed by branched-chain amino acid aminotransferase: SCIM_0826.
* Acetyl-CoA + Acetoacetyl-CoA => (S)-3-Hydroxy-3-methylglutaryl-CoA. (S)-3-Hydroxy-3-methylglutaryl-CoA + CoA <=> Acetyl-CoA + H2O + Acetoacetyl-CoA (R01978, EC 2.3.3.10). Catalysed by hydroxymethylglutaryl-CoA synthase: mvaS (SCIM_0186).
* L-Valine <=> 3-Methyl-2-oxobutanoic acid. L-Valine + 2-Oxoglutarate <=> 3-Methyl-2-oxobutanoic acid + L-Glutamate (R01214, EC 2.6.1.42). Catalysed by branched-chain amino acid aminotransferase: SCIM_0826.
* L-Isoleucine <=> (S)-3-Methyl-2-oxopentanoic acid. L-Isoleucine + 2-Oxoglutarate <=> (S)-3-Methyl-2-oxopentanoic acid + L-Glutamate (R02199, EC 2.6.1.42). Catalysed by branched-chain amino acid aminotransferase: SCIM_0826.
